Organism: Eragrostis curvula

Inferred computationally, by protein orthology, from the curated rice pathway; names of forms and residue numbers follow that pathway's proteins.

Steps in order:

Reaction 1: L-canaline+carbamoyl-phosphate->O-ureidohomoserine+phosphate
Reaction: L-canaline + CAP → O-ureidohomoserine + Pi
Compartment: cytosol
Enzyme or catalyst: Ornithine carbamoyltransferase, ornithine carbamoyltransferase activity (EC 2.1.3.3)
Where:
  CAP = carbamoyl phosphate(2-)
  Ornithine carbamoyltransferase = any of Homologues of aspartate carbamoyltransferase (LOC_OS08G15030.1), EJB05_19662
  Homologues of aspartate carbamoyltransferase (LOC_OS08G15030.1) = any of EJB05_08588, EJB05_08614
Next: step 2

Reaction 2: O-ureidohomoserine+L-aspartate+ATP->canavaninosuccinate+AMP+diphosphate
Reaction: O-ureidohomoserine + L-Asp + ATP → canavaninosuccinate + AMP + PPi
Compartment: cytosol
Enzyme or catalyst: Homologues of argininosuccinate synthase (LOC_OS12G13320.1), argininosuccinate synthase activity (EC 6.3.4.5)
Where:
  L-Asp = L-aspartate(1-)
  Homologues of argininosuccinate synthase (LOC_OS12G13320.1) = any of EJB05_02937, EJB05_16298, EJB05_02952, EJB05_54820

Members (7): EJB05_02937, EJB05_02952, EJB05_08588, EJB05_08614, EJB05_16298, EJB05_19662, EJB05_54820

Name of the pathway: Canavanine biosynthesis
Plant Reactome R-ECU-1119444; GO: amino acid biosynthetic process (GO:0008652)

Part of: Amino acid biosynthesis